# Folate biosynthesis - Pseudodesulfovibrio indicus
KEGG pathway dej00790
Organism: Pseudodesulfovibrio indicus (Prokaryotes > Bacteria > Thermodesulfobacteriota > Pseudodesulfovibrio)
Genes are placed on KEGG's reference pathway by orthology. The organism may not use every step.
Only part of this genome's gene assignments is listed here.
Class: Metabolism > Metabolism of cofactors and vitamins

## Reactions
GTP => Formamidopyrimidine nucleoside triphosphate. GTP + H2O <=> Formamidopyrimidine nucleoside triphosphate (R00428, EC 3.5.4.16). Catalysed by GTP cyclohydrolase IB: AWY79_14170.
Formamidopyrimidine nucleoside triphosphate => 2,5-Diaminopyrimidine nucleoside triphosphate. Formamidopyrimidine nucleoside triphosphate + H2O <=> 2,5-Diaminopyrimidine nucleoside triphosphate + Formate (R05046, EC 3.5.4.16). Catalysed by GTP cyclohydrolase IB: AWY79_14170.
2,5-Diaminopyrimidine nucleoside triphosphate <=> 2,5-Diamino-6-(5'-triphosphoryl-3',4'-trihydroxy-2'-oxopentyl)-amino-4-oxopyrimidine (R05048, EC 3.5.4.16). Catalysed by GTP cyclohydrolase IB: AWY79_14170.
2,5-Diamino-6-(5'-triphosphoryl-3',4'-trihydroxy-2'-oxopentyl)-amino-4-oxopyrimidine => 7,8-Dihydroneopterin 3'-triphosphate. 7,8-Dihydroneopterin 3'-triphosphate + H2O <=> 2,5-Diamino-6-(5'-triphosphoryl-3',4'-trihydroxy-2'-oxopentyl)-amino-4-oxopyrimidine (R04639, EC 3.5.4.16). Catalysed by GTP cyclohydrolase IB: AWY79_14170.
Dihydropteroate => Dihydrofolate. ATP + Dihydropteroate + L-Glutamate <=> ADP + Orthophosphate + Dihydrofolate (R02237, EC 6.3.2.12, 6.3.2.17). Catalysed by dihydrofolate synthase / folylpolyglutamate synthase: AWY79_09365.
GTP => 2,5-Diamino-6-(5-phospho-D-ribosylamino)pyrimidin-4(3H)-one. GTP + 4 H2O <=> Formate + 2,5-Diamino-6-(5-phospho-D-ribosylamino)pyrimidin-4(3H)-one + 2 Orthophosphate (R00425, EC 3.5.4.25). Catalysed by 3,4-dihydroxy 2-butanone 4-phosphate synthase / GTP cyclohydrolase II: AWY79_05640.
7,8-Dihydroneopterin 3'-triphosphate => 6-Carboxy-5,6,7,8-tetrahydropterin. 7,8-Dihydroneopterin 3'-triphosphate + H2O <=> 6-Carboxy-5,6,7,8-tetrahydropterin + Acetaldehyde + Triphosphate (R09959, EC 4.1.2.50). Catalysed by 6-pyruvoyltetrahydropterin/6-carboxytetrahydropterin synthase: AWY79_00030.
7,8-Dihydroneopterin 3'-triphosphate => 6-Pyruvoyltetrahydropterin. 7,8-Dihydroneopterin 3'-triphosphate <=> 6-Pyruvoyltetrahydropterin + Triphosphate (R04286, EC 4.2.3.12). Catalysed by 6-pyruvoyltetrahydropterin/6-carboxytetrahydropterin synthase: AWY79_00030.
(8S)-3',8-Cyclo-7,8-dihydroguanosine 5'-triphosphate => Precursor Z. (8S)-3',8-Cyclo-7,8-dihydroguanosine 5'-triphosphate + H2O <=> Precursor Z + Diphosphate (R11372, EC 4.6.1.17). Catalysed by cyclic pyranopterin monophosphate synthase: AWY79_11130.
Tetrahydrofolate <=> THF-L-glutamate. ATP + Tetrahydrofolate + L-Glutamate <=> ADP + Orthophosphate + THF-L-glutamate (R00942, EC 6.3.2.17). Catalysed by dihydrofolate synthase / folylpolyglutamate synthase: AWY79_09365.
Molybdoenzyme molybdenum cofactor => Guanylyl molybdenum cofactor. Molybdoenzyme molybdenum cofactor + GTP <=> Guanylyl molybdenum cofactor + Diphosphate (R11581, EC 2.7.7.77). Catalysed by molybdenum cofactor guanylyltransferase: AWY79_02965.
Molybdoenzyme molybdenum cofactor => Cytidylyl molybdenum cofactor. Molybdoenzyme molybdenum cofactor + CTP <=> Cytidylyl molybdenum cofactor + Diphosphate (R11582, EC 2.7.7.76). Catalysed by molybdenum cofactor cytidylyltransferase: AWY79_13640.
THF-polyglutamate <=> THF-polyglutamate. ATP + THF-polyglutamate(n) + L-Glutamate <=> ADP + Orthophosphate + THF-polyglutamate(n+1) (R04241, EC 6.3.2.17). Catalysed by dihydrofolate synthase / folylpolyglutamate synthase: AWY79_09365.
